L-arginine biosynthesis in Maudiozyma barnettii

Class: Amino-acid biosynthesis. Proteins placed by automatic annotation (unreviewed entries).

Sub-pathway: L-arginine from L-ornithine and carbamoyl phosphate
Step 3 of 3: argininosuccinate lyase (EC 4.3.2.1). Genes: KABA2_04S01716 (A0A8H2ZHS3)
  2-(N(omega)-L-arginino)succinate = fumarate + L-arginine [RHEA:24020]

Sub-pathway: N(2)-acetyl-L-ornithine from L-glutamate
Step 1 of 4: amino-acid N-acetyltransferase (EC 2.3.1.1). Genes: KABA2_12S02640 (A0A8H2VKD2)
  L-glutamate + acetyl-CoA = N-acetyl-L-glutamate + CoA + H(+) [RHEA:24292]
Step 1 of 4: amino-acid N-acetyltransferase (EC 2.3.1.1); glutamate N-acetyltransferase (EC 2.3.1.35). Genes: KABA2_11S00616 (A0A8H2VJE8)
  L-glutamate + acetyl-CoA = N-acetyl-L-glutamate + CoA + H(+) [RHEA:24292]
  N(2)-acetyl-L-ornithine + L-glutamate = N-acetyl-L-glutamate + L-ornithine [RHEA:15349]

Not placed at a step:
Other members. Genes: KABA2_11S04048 (A0A8H2VJP8), KABA2_03S10472 (A0A8H2ZGY7), KABA2_13S05170 (A0A8H2ZKQ2)
